altered Reelin signaling pathway
Heterocephalus glaber, Rat Genome Database Pathway Ontology annotations

Identifier: PW:0000390
Parent terms: is a Reelin signaling pathway; is a altered signaling pathway pertinent to the brain and nervous system; is a altered glycoprotein signaling pathway
Evidence codes: ISO sequence orthology

Genes annotated directly (11):
- Dab1 (DAB adaptor protein 1): ISO PMID:12670697; ISO PMID:12764038; ISO PMID:16266828
- Fyn (FYN proto-oncogene, Src family tyrosine kinase): ISO PMID:12778121
- Itga3 (integrin subunit alpha 3): ISO PMID:15583703
- Itgb1 (integrin subunit beta 1): ISO PMID:15583703
- Lrp8 (LDL receptor related protein 8): ISO PMID:19846452
- Pafah1b1 (platelet activating factor acetylhydrolase 1b regulatory subunit 1): ISO PMID:17330141
- Pafah1b2 (platelet activating factor acetylhydrolase 1b catalytic subunit 2): ISO PMID:17330141
- Pafah1b3 (platelet activating factor acetylhydrolase 1b catalytic subunit 3): ISO PMID:17330141
- Reln (reelin): ISO PMID:12670697; ISO PMID:12764038
- Src (SRC proto-oncogene, non-receptor tyrosine kinase): ISO PMID:18237558
- Vldlr (very low density lipoprotein receptor): ISO PMID:12764038
